# Protein homeostasis > proteolysis > metallopeptidase activities > M16 families > peptidase (PQQL-like)

Organism: Calamus simplicifolius
Source: MapMan bin assignment (PLAZA 5.0)

Genes assigned to this bin (1):
- CALSI_Maker00018890

Identifier: 19.4.5.4.1
Parent bin: Protein homeostasis > proteolysis > metallopeptidase activities > M16 families
